MapMan bin: Secondary metabolism > phenolics > flavonoid biosynthesis > flavonols > flavonol synthase
Species: Solanum lycopersicum
Database: MapMan bin assignment (MapMan store resource 539)
Identifier: 9.2.2.6.1
Parent bin: Secondary metabolism > phenolics > flavonoid biosynthesis > flavonols

Genes assigned to this bin (1):
- LOC101249699 (flavonol synthase/flavanone 3-hydroxylase)
